EMBL GEMs Paracoccus sphaerophysae HAMBI 3106: Methionine Metabolism
Organism: Paracoccus sphaerophysae HAMBI 3106
15 reactions and 10 genes.
The model file names no subsystems; reactions are grouped by the subsystem or pathway that their identifiers have in BiGG, VMH, KEGG or MetaCyc, so a group may be only a fragment of its pathway.

1. Homoserine O trans acetylase (HSERTA), EC 2.3.1.31
   Acetyl-CoA + L-Homoserine <=> CoA + O Acetyl L homoserine  (cytosol)
   Genes: WP_036715851.1 or WP_036719525.1

2. O acetylhomoserine  thiol  lyase (AHSERL2), EC 2.5.1.49
   Hydrogen sulfide + O Acetyl L homoserine => Acetate + H+ + L-Homocysteine  (cytosol)
   Genes: WP_036719525.1

3. Adenosylhomocysteinase (AHCi), EC 3.3.1.1
   S-Adenosyl-L-homocysteine + H2O <=> Adenosine + L-Homocysteine  (cytosol)
   Genes: WP_036721163.1

4. Methionine synthase (METS), EC 2.1.1.13
   5-Methyltetrahydrofolate + L-Homocysteine => H+ + L-Methionine + 5,6,7,8-Tetrahydrofolate  (cytosol)
   Genes: WP_036715939.1

5. Methionine adenosyltransferase (METAT), EC 2.5.1.6
   ATP + H2O + L-Methionine => S-Adenosyl-L-methionine + Phosphate + Diphosphate  (cytosol)
   Genes: WP_036722096.1

6. Cytosine 5 methyltransferase (CYTOM), EC 2.1.1.37
   S-Adenosyl-L-methionine + Cytosine <=> S-Adenosyl-L-homocysteine + H+ + 5-Methylcytosine  (cytosol)

7. Methionine oxidation (spontaneous) (METOX1s)
   Hydrogen peroxide + L-Methionine => H2O + L-Methionine Sulfoxide  (cytosol)
   Genes: none (spontaneous)

8. L-methionine-S-oxide reductase (METSOXR1), EC 1.8.4.14
   L-Methionine Sulfoxide + Reduced thioredoxin => H2O + L-Methionine + Oxidized thioredoxin  (cytosol)
   Genes: (WP_036716685.1 and WP_084115953.1) or (WP_036720006.1 and WP_084115953.1)

9. Methionine oxidation 2 (spontaneous) (METOX2s)
   Hydrogen peroxide + L-Methionine => H2O + L-methionine-R-sulfoxide  (cytosol)
   Genes: none (spontaneous)

10. L-methionine-R-sulfoxide reductase (METSOXR2), EC 1.8.4.14
   L-methionine-R-sulfoxide + Reduced thioredoxin => H2O + L-Methionine + Oxidized thioredoxin  (cytosol)
   Genes: WP_036717674.1 or (WP_036716685.1 and WP_036717674.1) or (WP_036717674.1 and WP_036720006.1)

11. METS (METS_1), EC 2.1.1.13
   5-Methyltetrahydrofolate + L-Homocysteine => L-Methionine + 5,6,7,8-Tetrahydrofolate  (cytosol)
   Genes: WP_036715939.1

12. Homoserine O-succinyltransferase (HSST), EC 2.3.1.46
   L-Homoserine + Succinyl-CoA => CoA + O-Succinyl-L-homoserine  (cytosol)
   Genes: WP_036715851.1

13. O-succinylhomoserine lyase (L-cysteine) (SHSL1), EC 2.5.1.48
   L-Cysteine + O-Succinyl-L-homoserine => L-Cystathionine + H+ + Succinate  (cytosol)
   Genes: WP_036719525.1

14. Cystathionine b-lyase (CYSTL), EC 4.4.1.8
   L-Cystathionine + H2O => L-Homocysteine + Ammonium + Pyruvate  (cytosol)
   Genes: WP_036719090.1 or WP_036719525.1

15. O-succinylhomoserine lyase (H2S) (SHSL2r), EC 2.5.1.48
   Hydrogen sulfide + O-Succinyl-L-homoserine => H+ + L-Homocysteine + Succinate  (cytosol)
   Genes: WP_036719525.1

Genes: WP_036721163.1, WP_036719525.1, WP_036719090.1, WP_036715851.1, WP_036722096.1, WP_036715939.1, WP_036716685.1, WP_084115953.1, WP_036720006.1, WP_036717674.1